Pathway: Tyrosine metabolism - Haloarcula taiwanensis
KEGG pathway hta00350
Organism: Haloarcula taiwanensis (Prokaryotes > Archaea > Methanobacteriota > Haloarcula)
The steps and any description are KEGG's general ones. This genome's genes are matched to them by orthology.
Class: Metabolism > Amino acid metabolism

Reactions
  L-Tyrosine <=> 3-(4-Hydroxyphenyl)pyruvate. L-Tyrosine + 2-Oxoglutarate <=> 3-(4-Hydroxyphenyl)pyruvate + L-Glutamate (R00734, EC 2.6.1.1, 2.6.1.9). Catalysed by aspartate aminotransferase: BVU17_03515, BVU17_09835, BVU17_17500; histidinol-phosphate aminotransferase: BVU17_05430.
  L-Tyrosine => Tyramine. L-Tyrosine <=> Tyramine + CO2 (R00736, EC 4.1.1.25). Catalysed by tyrosine decarboxylase / aspartate 1-decarboxylase: BVU17_11320.
  Succinate semialdehyde => Succinate. Succinate semialdehyde + NAD+ + H2O <=> Succinate + NADH + H+ (R00713, EC 1.2.1.16). Catalysed by succinate-semialdehyde dehydrogenase / glutarate-semialdehyde dehydrogenase: BVU17_15140.
  Succinate semialdehyde => Succinate. Succinate semialdehyde + NADP+ + H2O <=> Succinate + NADPH + H+ (R00714, EC 1.2.1.16, 1.2.1.79). Catalysed by succinate-semialdehyde dehydrogenase / glutarate-semialdehyde dehydrogenase: BVU17_15140.
  3,4-Dihydroxyphenylethyleneglycol <=> 3,4-Dihydroxymandelaldehyde. 3,4-Dihydroxyphenylethyleneglycol + NAD+ <=> 3,4-Dihydroxymandelaldehyde + NADH + H+ (R04880, EC 1.1.1.1). Catalysed by alcohol dehydrogenase, propanol-preferring: BVU17_04590, BVU17_12850.
